Organism: Carica papaya
Source: MapMan bin assignment (PLAZA 5.0)

Genes assigned to this bin (1):
- Cpa.g.sc1170.1

MapMan bin: Lipid metabolism > lipid degradation > sphingolipid degradation > sphingosine kinase
Identifier: 5.7.5.3
Parent bin: Lipid metabolism > lipid degradation > sphingolipid degradation
